IMP biosynthesis via salvage pathway in Micromonospora sediminicola

Class: Purine metabolism. Proteins placed by automatic annotation (unreviewed entries).

Sub-pathway: IMP from hypoxanthine
Step 1 of 1: hypoxanthine phosphoribosyltransferase (EC 2.4.2.8). Genes: GA0070622_0783 (A0A1A9B4I0)
  GMP + diphosphate = guanine + 5-phospho-alpha-D-ribose 1-diphosphate [RHEA:25424]
  IMP + diphosphate = hypoxanthine + 5-phospho-alpha-D-ribose 1-diphosphate [RHEA:17973]
